Carbohydrate metabolism > nucleotide sugar biosynthesis > GDP-D-mannose biosynthesis > GDP-D-mannose pyrophosphorylase activator (KONJAC)
Aegilops tauschii, MapMan bin assignment (PLAZA 5.0)

Identifier: 3.13.1.2
Parent bin: Carbohydrate metabolism > nucleotide sugar biosynthesis > GDP-D-mannose biosynthesis

Genes assigned to this bin (1):
- AET4Gv20630100
